Organism: Homo sapiens
Evidence: text mining, prediction, high-throughput screens or automatic expansion of pathway diagrams; not curated as such by hand

Text-mined or predicted regulation:
- Transcription factors without a cited paper, each regulates transcription of [this gene product]: EGR1 [PAZAR, DoRothEA confidence D]

Target: C17orf107
Identifier: Q6ZR85
Protein name: Uncharacterized protein C17orf107